Biosynthesis of unsaturated fatty acids - Lysinibacter sp. HNR
KEGG pathway lyh01040
Organism: Lysinibacter sp. HNR (Prokaryotes > Bacteria > Actinomycetota > Lysinibacter)
Projected from a reference pathway through KEGG orthologs, so not all of it need apply to this organism.
Only part of this genome's gene assignments is listed here.
Class: Metabolism > Lipid metabolism

## Reactions
- (6Z,9Z,12Z,15Z,18Z,21Z)-Tetracosahexaenoyl-CoA => (2E,6Z,9Z,12Z,15Z,18Z,21Z)-Tetracosaheptaenoyl-CoA. (6Z,9Z,12Z,15Z,18Z,21Z)-Tetracosahexaenoyl-CoA + Oxygen <=> (2E,6Z,9Z,12Z,15Z,18Z,21Z)-Tetracosaheptaenoyl-CoA + Hydrogen peroxide (R07934, EC 1.3.3.6). Catalysed by acyl-CoA oxidase: FrondiHNR_02675.
- (6Z,9Z,12Z,15Z,18Z)-Tetracosapentaenoyl-CoA => (2E,6Z,9Z,12Z,15Z,18Z)-Tetracosahexaenoyl-CoA. (6Z,9Z,12Z,15Z,18Z)-Tetracosapentaenoyl-CoA + Oxygen <=> (2E,6Z,9Z,12Z,15Z,18Z)-Tetracosahexaenoyl-CoA + Hydrogen peroxide (R07950, EC 1.3.3.6). Catalysed by acyl-CoA oxidase: FrondiHNR_02675.
